Amino sugar and nucleotide sugar metabolism - Microbacterium albipurpureum
KEGG pathway malp00520
Organism: Microbacterium albipurpureum (Prokaryotes > Bacteria > Actinomycetota > Microbacterium)
Genes are placed on KEGG's reference pathway by orthology. The organism may not use every step.
Class: Metabolism > Glycan biosynthesis and metabolism

[UDP-MurNAc biosynthesis, Fru-6P => UDP-MurNAc (module M00995, complete in this genome)]
1) D-Fructose 6-phosphate => D-Glucosamine 6-phosphate. L-Glutamine + D-Fructose 6-phosphate <=> L-Glutamate + D-Glucosamine 6-phosphate (R00768, EC 2.6.1.16). Catalysed by glutamine---fructose-6-phosphate transaminase (isomerizing): glmS (QSU92_12700).
2) D-Glucosamine 6-phosphate <=> alpha-D-Glucosamine 1-phosphate. alpha-D-Glucosamine 1-phosphate <=> D-Glucosamine 6-phosphate (R02060, EC 5.4.2.10). Catalysed by phosphoglucosamine mutase: glmM (QSU92_12665).
3) alpha-D-Glucosamine 1-phosphate => N-Acetyl-alpha-D-glucosamine 1-phosphate. Acetyl-CoA + alpha-D-Glucosamine 1-phosphate <=> CoA + N-Acetyl-alpha-D-glucosamine 1-phosphate (R05332, EC 2.3.1.157). Catalysed by bifunctional UDP-N-acetylglucosamine pyrophosphorylase / glucosamine-1-phosphate N-acetyltransferase: glmU (QSU92_02115).
4) N-Acetyl-alpha-D-glucosamine 1-phosphate => UDP-N-acetyl-alpha-D-glucosamine. UTP + N-Acetyl-alpha-D-glucosamine 1-phosphate <=> Diphosphate + UDP-N-acetyl-alpha-D-glucosamine (R00416, EC 2.7.7.23). Catalysed by bifunctional UDP-N-acetylglucosamine pyrophosphorylase / glucosamine-1-phosphate N-acetyltransferase: glmU.
5) UDP-N-acetyl-alpha-D-glucosamine => UDP-N-acetyl-3-(1-carboxyvinyl)-D-glucosamine. Phosphoenolpyruvate + UDP-N-acetyl-alpha-D-glucosamine <=> UDP-N-acetyl-3-(1-carboxyvinyl)-D-glucosamine + Orthophosphate (R00660, EC 2.5.1.7). Catalysed by UDP-N-acetylglucosamine 1-carboxyvinyltransferase: murA (QSU92_00775).
6) UDP-N-acetyl-3-(1-carboxyvinyl)-D-glucosamine => UDP-N-acetylmuramate. UDP-N-acetylmuramate + NAD+ <=> UDP-N-acetyl-3-(1-carboxyvinyl)-D-glucosamine + NADH + H+ (R03191, EC 1.3.1.98). Catalysed by UDP-N-acetylmuramate dehydrogenase: QSU92_04160. Alternatively: UDP-N-acetylmuramate + NADP+ <=> UDP-N-acetyl-3-(1-carboxyvinyl)-D-glucosamine + NADPH + H+ (R03192, EC 1.3.1.98). Catalysed by UDP-N-acetylmuramate dehydrogenase: QSU92_04160.

[UDP-Glc biosynthesis, Glc => UDP-Glc (module M00549, complete in this genome)]
1) alpha-D-Glucose => alpha-D-Glucose 6-phosphate. ATP + alpha-D-Glucose <=> ADP + alpha-D-Glucose 6-phosphate (R01786, EC 2.7.1.2). Catalysed by glucokinase: QSU92_06835, QSU92_13740, QSU92_15795. Alternatively: Polyphosphate + alpha-D-Glucose <=> Polyphosphate + alpha-D-Glucose 6-phosphate (R02189, EC 2.7.1.63). Catalysed by polyphosphate glucokinase: QSU92_17310.
2) alpha-D-Glucose 6-phosphate <=> D-Glucose 1-phosphate. D-Glucose 1-phosphate <=> alpha-D-Glucose 6-phosphate (R00959, EC 5.4.2.2). Catalysed by phosphoglucomutase: pgm (QSU92_05705).
3) D-Glucose 1-phosphate <=> UDP-glucose. UTP + D-Glucose 1-phosphate <=> Diphosphate + UDP-glucose (R00289, EC 2.7.7.9). Catalysed by UTP--glucose-1-phosphate uridylyltransferase: QSU92_02585.

[GDP-Man biosynthesis, Fru-6P => GDP-Man (module M01000, complete in this genome)]
1) D-Fructose 6-phosphate <=> D-Mannose 6-phosphate. D-Mannose 6-phosphate <=> D-Fructose 6-phosphate (R00772, EC 5.3.1.8). Catalysed by mannose-6-phosphate isomerase: manA (QSU92_14345).
2) D-Mannose 6-phosphate <=> D-Mannose 1-phosphate (R01818, EC 5.4.2.8). Catalysed by phosphomannomutase: QSU92_14060.
3) D-Mannose 1-phosphate <=> GDP-mannose. GTP + D-Mannose 1-phosphate <=> Diphosphate + GDP-mannose (R00885, EC 2.7.7.13). Catalysed by mannose-1-phosphate guanylyltransferase: QSU92_13970.

[UDP-Gal biosynthesis, Gal => UDP-Gal (module M00554, complete in this genome)]
1) alpha-D-Galactose => alpha-D-Galactose 1-phosphate. ATP + alpha-D-Galactose <=> ADP + alpha-D-Galactose 1-phosphate (R01092, EC 2.7.1.6). Catalysed by galactokinase: galK (QSU92_05740).
2) alpha-D-Galactose 1-phosphate <=> UDP-alpha-D-galactose. UDP-glucose + alpha-D-Galactose 1-phosphate <=> D-Glucose 1-phosphate + UDP-alpha-D-galactose (R00955, EC 2.7.7.12). Catalysed by UDPglucose--hexose-1-phosphate uridylyltransferase: galT (QSU92_05735).

[UDP-Galf biosynthesis, UDP-Glc => UDP-Galf (module M01004, complete in this genome)]
1) UDP-glucose <=> UDP-alpha-D-galactose (R00291, EC 5.1.3.2). Catalysed by UDP-glucose 4-epimerase: galE (QSU92_05725), galE (QSU92_14320).
2) UDP-alpha-D-galactose <=> UDP-alpha-D-galactofuranose (R00505, EC 5.4.99.9). Catalysed by UDP-galactopyranose mutase: glf (QSU92_14305).

[Further reactions]
UDP-glucose => UDP-glucuronate. UDP-glucose + H2O + 2 NAD+ <=> UDP-glucuronate + 2 NADH + 2 H+ (R00286, EC 1.1.1.22). Catalysed by UDPglucose 6-dehydrogenase: QSU92_12190.
D-Glucosamine 6-phosphate => D-Fructose 6-phosphate. D-Glucosamine 6-phosphate + H2O <=> D-Fructose 6-phosphate + Ammonia (R00765, EC 3.5.99.6). Catalysed by glucosamine-6-phosphate deaminase: QSU92_13745.
UDP-N-acetyl-alpha-D-glucosamine <=> UDP-N-acetyl-D-mannosamine (R00420, EC 5.1.3.14). Catalysed by UDP-N-acetylglucosamine 2-epimerase (non-hydrolysing): wecB (QSU92_14245).
N-Acetyl-D-glucosamine 6-phosphate => D-Glucosamine 6-phosphate. N-Acetyl-D-glucosamine 6-phosphate + H2O <=> D-Glucosamine 6-phosphate + Acetate (R02059, EC 3.5.1.25). Catalysed by N-acetylglucosamine-6-phosphate deacetylase: nagA (QSU92_02345).
Chitobiose => N-Acetyl-D-glucosamine. Chitobiose + H2O <=> 2 N-Acetyl-D-glucosamine (R00022, EC 3.2.1.52). Catalysed by beta-N-acetylhexosaminidase: QSU92_00125; hexosaminidase: QSU92_13765.
D-Glucose 1-phosphate => dTDP-glucose. dTTP + D-Glucose 1-phosphate <=> Diphosphate + dTDP-glucose (R02328, EC 2.7.7.24). Catalysed by glucose-1-phosphate thymidylyltransferase: rfbA (QSU92_14270).
1,4-beta-D-Xylan => D-Xylose. D-Xylose + 1,4-beta-D-Xylan <=> 1,4-beta-D-Xylan + H2O (R01433, EC 3.2.1.37). Catalysed by xylan 1,4-beta-xylosidase: QSU92_10695.
UDP-L-arabinose <=> UDP-L-arabinofuranose (R09009, EC 5.4.99.9). Catalysed by UDP-galactopyranose mutase: glf.
Arabinan => L-Arabinose. Arabinan + H2O <=> Arabinan + L-Arabinose (R01762, EC 3.2.1.55). Catalysed by alpha-L-arabinofuranosidase: QSU92_05000, QSU92_13390.
D-Fructose => D-Fructose 6-phosphate. ATP + D-Fructose <=> ADP + D-Fructose 6-phosphate (R00760, EC 2.7.1.4). Catalysed by fructokinase: QSU92_04275.

[Modules complete in this genome]
UDP-Glc biosynthesis, Glc => UDP-Glc (M00549)
UDP-Gal biosynthesis, Gal => UDP-Gal (M00554)
UDP-GlcNAc biosynthesis, prokaryotes, Fru-6P => UDP-GlcNAc (M00909)
UDP-MurNAc biosynthesis, Fru-6P => UDP-MurNAc (M00995)
UDP-Galf biosynthesis, UDP-Glc => UDP-Galf (M01004)
GDP-Man biosynthesis, Fru-6P => GDP-Man (M01000)
